Organism: Eucalyptus grandis
Source: MapMan bin assignment (MapMan 3, Phytozome 201)

Genes assigned to this bin (1):
- dihydro 4-coumaryl alcohol

MapMan bin: secondary metabolism > phenylpropanoids > unspecified
Identifier: 16.2.99.1036
Parent bin: secondary metabolism > phenylpropanoids > unspecified
